# Phytohormone action > cytokinin > biosynthesis > cytokinin phosphoribohydrolase

Organism: Aquilegia oxysepala
Source: MapMan bin assignment (PLAZA 5.0)

Genes assigned to this bin (7):
Aqoxy4G02670, Aqoxy5G01055, Aqoxy1G00255, Aqoxy1G00451, Aqoxy7G04032, Aqoxy7G01165, Aqoxy6G01791

Identifier: 11.4.1.2
Parent bin: Phytohormone action > cytokinin > biosynthesis
